Path2Models BMID000000140894: One carbon pool by folate
Organism: Ignisphaera aggregans (strain DSM 17230 / JCM 13409 / AQ1.S1)
18 reactions and 14 genes.
The model assigns no subsystems; reactions are grouped by the KEGG pathway of their KEGG reaction, so a group may be only a fragment of its pathway. Arrows are two-way because the pipeline did not curate directions.

1. 5,10-methylenetetrahydrofolate,NADPH:dUMP C-methyltransferase (MNXR16754_i), EC 2.1.1.148
   H(+) + (6R)-5,10-methylenetetrahydrofolate + dUMP + NADPH ⇌ dTMP + NADP(+) + (6S)-5,6,7,8-tetrahydrofolate  (intracellular)
   Genes: Igag_0648 or MetaCyc_GHAH_666_MONOMER

2. 5,10-Methylenetetrahydrofolate:dUMP C-methyltransferase (MNXR5095_i), EC 2.1.1.45
   (6R)-5,10-methylenetetrahydrofolate + dUMP ⇌ dTMP + dihydrofolate(2-)  (intracellular)
   Genes: Igag_1611 or MetaCyc_GHAH_1653_MONOMER

3. 5,10-methylenetetrahydrofolate:NADP+ oxidoreductase (MNXR3642_i), EC 1.5.1.5
   (6R)-5,10-methylenetetrahydrofolate + NADP(+) ⇌ (6R)-5,10-methenyltetrahydrofolate + NADPH  (intracellular)

4. R04326 (MNXR15637_i), EC 2.1.2.2
   H2O + N(1)-(5-phospho-D-ribosyl)glycinamide(1-) + (6R)-5,10-methenyltetrahydrofolate ⇌ 2 H(+) + N(2)-formyl-N(1)-(5-phospho-D-ribosyl)glycinamide(2-) + (6S)-5,6,7,8-tetrahydrofolate  (intracellular)
   Genes: Igag_0268

5. 10-Formyltetrahydrofolate:5'-phosphoribosylglycinamide formyltransferase (MNXR2551_i), EC 2.1.2.2
   H(+) + N(2)-formyl-N(1)-(5-phospho-D-ribosyl)glycinamide(2-) + (6S)-5,6,7,8-tetrahydrofolate ⇌ 10-formyltetrahydrofolate(2-) + N(1)-(5-phospho-D-ribosyl)glycinamide(1-)  (intracellular)
   Genes: Igag_0268

6. 10-Formyltetrahydrofolate:5'-phosphoribosyl-5-amino-4-imidazolecarboxamide formyltransferase (MNXR588_i), EC 2.1.2.3
   10-formyltetrahydrofolate(2-) + 5-amino-1-(5-phospho-D-ribosyl)imidazole-4-carboxamide(2-) ⇌ 5-formamido-1-(5-phospho-D-ribosyl)imidazole-4-carboxamide(2-) + (6S)-5,6,7,8-tetrahydrofolate  (intracellular)
   Genes: Igag_0271 or Igag_0273 or Igag_0268

7. 5,10-Methylenetetrahydrofolate:glycine hydroxymethyltransferase (MNXR2619_i), EC 2.1.2.1
   (6R)-5,10-methylenetetrahydrofolate + H2O + glycine ⇌ L-serine + (6S)-5,6,7,8-tetrahydrofolate  (intracellular)
   Genes: Igag_1301 or MetaCyc_GHAH_1333_MONOMER

8. 5-Methyltetrahydrofolate:L-homocysteine S-methyltransferase (MNXR3495_i), EC 2.1.1.13, 2.1.1.14
   L-methionine zwitterion + (6S)-5,6,7,8-tetrahydrofolate ⇌ homocysteine zwitterion + 5-methyltetrahydrofolate(2-)  (intracellular)
   Genes: Igag_0284 or Igag_0649 or Igag_0650 or MetaCyc_GHAH_299_MONOMER

9. Trimethylsulfonium:tetrahydrofolate N-methyltransferase (MNXR15078_i), EC 2.1.1.19
   H(+) + 5-methyltetrahydrofolate(2-) + dimethyl sulfide ⇌ trimethylsulfonium + (6S)-5,6,7,8-tetrahydrofolate  (intracellular)

10. 5,10-Methylenetetrahydrofolate:D-alanine 2-hydroxymethyltransferase (MNXR14750_i), EC 2.1.2.7
   D-alanine zwitterion + (6R)-5,10-methylenetetrahydrofolate + H2O ⇌ 2-methylserine zwitterion + (6S)-5,6,7,8-tetrahydrofolate  (intracellular)
   Genes: Igag_1301

11. S-aminomethyldihydrolipoylprotein:(6S)-tetrahydrofolate aminomethyltransferase (ammonia-forming) (MNXR55550_i), EC 2.1.2.10
   NH4(+) + dihydrolipoylprotein + (6R)-5,10-methylenetetrahydrofolate ⇌ (6S)-5,6,7,8-tetrahydrofolate + S(8)-aminomethyldihydrolipoylprotein  (intracellular)
   Genes: Igag_1301

12. Formate:tetrahydrofolate ligase (ADP-forming) (MNXR2319_i), EC 3.5.4.9, 6.3.4.3
   ATP + formate + (6S)-5,6,7,8-tetrahydrofolate ⇌ 10-formyltetrahydrofolate(2-) + ADP + phosphate  (intracellular)
   Genes: Igag_0268

13. 10-Formyltetrahydrofolate amidohydrolase (MNXR2317_i), EC 3.5.1.10
   H2O + 10-formyltetrahydrofolate(2-) ⇌ H(+) + formate + (6S)-5,6,7,8-tetrahydrofolate  (intracellular)

14. 5,10-Methenyltetrahydrofolate 5-hydrolase (decyclizing) (MNXR3641_i), EC 3.5.4.9, 6.3.4.3
   H2O + (6R)-5,10-methenyltetrahydrofolate ⇌ H(+) + 10-formyltetrahydrofolate(2-)  (intracellular)

15. 5-methyltetrahydrofolate:NAD+ oxidoreductase (MNXR3644_i), EC 1.5.1.20
   H(+) + NADH(2-) + (6R)-5,10-methylenetetrahydrofolate ⇌ 5-methyltetrahydrofolate(2-) + NAD(+)  (intracellular)

16. 5-methyltetrahydrofolate:ferredoxin oxidoreductase (MNXR8683_i), EC 1.5.7.1
   2 H(+) + 2 reduced ferredoxin + (6R)-5,10-methylenetetrahydrofolate ⇌ 2 oxidized ferredoxin + 5-methyltetrahydrofolate(2-)  (intracellular)

17. 5,10-methylenetetrahydrofolate:NAD+ oxidoreductase (MNXR3643_i), EC 1.5.1.15, 1.5.1.5
   (6R)-5,10-methylenetetrahydrofolate + NAD(+) ⇌ NADH(2-) + (6R)-5,10-methenyltetrahydrofolate  (intracellular)

18. 5-Formyltetrahydrofolate cyclo-ligase (ADP-forming) (MNXR55443_i), EC 6.3.3.2
   H(+) + ATP + 5-Formyltetrahydrofolate ⇌ H(+) + (6R)-5,10-methenyltetrahydrofolate + ADP + phosphate  (intracellular)
   Genes: Igag_1204